Pyridoxal 5'-phosphate salvage in Rhizobium azibense

Class: Cofactor metabolism. Proteins placed by automatic annotation (unreviewed entries).

Sub-pathway: pyridoxal 5'-phosphate from pyridoxine 5'-phosphate
Step 1 of 1: pyridoxal 5'-phosphate synthase (EC 1.4.3.5). Genes: pdxH (EV130_103235, A0A4R3QZ28)
  pyridoxine 5'-phosphate + O2 = pyridoxal 5'-phosphate + H2O2 [RHEA:15149]
  pyridoxamine 5'-phosphate + O2 + H2O = pyridoxal 5'-phosphate + H2O2 + NH4(+) [RHEA:15817]
